Organism: Mimulus guttatus
Source: MguttatusCyc enzyme list, placed on PMN pathways by enzyme name (computationally predicted pathway/genome database)

Reactions in order:
1. 2 superoxide + 2 H+ => hydrogen peroxide + dioxygen (EC 1.15.1.1; location: periplasm (sensu Gram-negative Bacteria), cytosol)
   enzyme: superoxide dismutase, encoded by Migut.D00823, Migut.L01401, Migut.J01882, Migut.G00220, Migut.N00127, Migut.F00601, Migut.F00551, Migut.D02293
2. 2 hydrogen peroxide => 2 H2O + dioxygen (EC 1.11.1.6, 1.11.1.21; location: periplasm (sensu Gram-negative Bacteria), cytosol)
   enzyme: catalase, encoded by Migut.C00389, Migut.N02962

Genes (10): Migut.D00823, Migut.L01401, Migut.J01882, Migut.G00220, Migut.N00127, Migut.F00601, Migut.F00551, Migut.D02293, Migut.C00389, Migut.N02962

The pathway described above is: superoxide radicals degradation

Identifier: DETOX1-PWY
Synonyms: removal of superoxide radicals
Pathway class: Reactive Oxygen Species Degradation
Part of: reactive oxygen species degradation
Evidence in the reference record: experimental

Summary (from the reference record of this pathway):
General background: All organisms living in an aerobic environment are exposed to reactive oxygen species (ROS) that are formed through metabolic processes and various environmental stresses such as drought, air pollutants, UV light and high light intensities, chilling temperatures and external chemicals [PMID 11997379]. ROS such as superoxide- and hydroxyl radicals as well as hydrogen peroxide can cause significant damage to cell organelles accommodating vital metabolic processes such as photosynthesis and respiration. Plants have developed a defense system to face oxidative stress and scavenge oxidative radicals in form of enzymes that can detoxify ROS, such as superoxide dismutase (SOD) and catalase (CAT) (this pathway). Active oxygen species are produced during the beta-oxidation of fatty acids or as a result of photorespiration [PMID 8819328]. Arabidopsis thaliana, a member of the mustard family (oilseed plants) stores energy reserves preliminary as lipids that undergo β-oxidation during germination. As a result of that metabolic process H2O2 is produced which is detoxified by catalase. Superoxide radicals are by-products of any electron chain operating in plant cells which are disposed by superoxide dismutase. As a result ROS can be found in any compartment of the cell and plants have developed small gene families encoding for SOD and CAT that are operating in the various cell compartments [PMID 9765550] [PMID 9214587]. About the pathway: SOD's represent the first line of defense against ROS converting superoxide radicals to hydrogen peroxide and water. SOD's are differentiated with regard to their metal cofactor. There are iron-dependent, manganese-dependent and copper/zinc-dependent SOD's found in plants which differ not only by their metal cofactor but also by their subcellular location. FeSOD's are located in chloroplasts and are regarded as the most ancient SOD group. MnSOD's are found in the mitochondrion and the peroxisome and are structurally very similar to FeSOD's. The last group, the Cu-ZnSOD's operates in chloroplasts, the cytosol and even extracellular space. They are structurally very different from the other two SOD groups because of the different electrical properties of copper in comparison to iron or manganese that caused a major structural change of the protein [PMID 11997379]. To date seven SOD's have been identified Arabidopsis, three of them iron-dependent, three having copper as metal cofactor and one manganese-dependent SOD [PMID 1731963] [PMID 2263641] [PMID 9765550]. It has been demonstrated that a copper-chaperone (AtCCS, At1g12520) is crucial for the activation of all three Cu/Zn-dependent SOD's in Arabdiopsis. The SOD holoenzyme usually constitutes either a homodimer or a homotetramer. However, the exact composition of the SOD's in Arabidopsis is currently not known and remains to be verified (here displayed as polypeptides). Catalase is second in the defense line against active oxygen converting hydrogen peroxide into water and oxygen. Three genes encoding subunits of catalase and at least 6 catalase isoenzymes have been identified in Arabidopsis so far [PMID 12232134] [PMID 9214587] [PMID 8819328] [PMID 8668130]. Besides their implication in detoxifying ROS, catalase is thought to play a role in the signal transduction pathway in plants leading to the development of SAR (systemic aquired resistance) [PMID 7953568]. The functional protein of catalase is a tetramer but the question whether it exists as homo- or heterotetramer of the corresponding subunits remains to be investigated.
